MapMan bin: Photosynthesis > photophosphorylation > photosystem II > photoprotection > non-photochemical quenching (NPQ) > FLAP1 NPQ-regulator protein
Species: Cyanidioschyzon merolae
Database: MapMan bin assignment (Mercator4 X4, Ensembl Plants 39)
Identifier: 1.1.1.5.1.4
Parent bin: Photosynthesis > photophosphorylation > photosystem II > photoprotection > non-photochemical quenching (NPQ)

Genes assigned to this bin (3):
- CYME_CMD107C (hypothetical protein)
- CYME_CMN056C (hypothetical protein)
- CYME_CMR394C (hypothetical protein)
